# Protein homeostasis > proteolysis > cysteine-type peptidase activities > C97-class peptidase (PPPDE)

Organism: Musa acuminata
Source: MapMan bin assignment (PLAZA 5.0)

Genes assigned to this bin (19):
Ma01_g16080, Ma08_g11980, Ma02_g21250, Ma04_g01910, Ma04_g33060, Ma05_g12670, Ma09_g20370, Ma04_g14050, Ma05_g06280, Ma06_g00270, Ma11_g02750, Ma05_g12290, Ma03_g04430, Ma04_g07160, Ma04_g21210, Ma11_g19870, Ma07_g27500, Ma04_g36550, Ma05_g16850

Identifier: 19.4.1.7
Parent bin: Protein homeostasis > proteolysis > cysteine-type peptidase activities
